One subsystem of AGORA2 Actinomyces israelii DSM 43320, a genome-scale metabolic model of Actinomyces israelii DSM 43320, version 2.01: 11 reactions and 12 genes.

- ATP + 5-Phospho-alpha-D-ribose 1-diphosphate -> Diphosphate + 1-(5-Phosphoribosyl)-ATP in the cytosol. ATP phosphoribosyltransferase (EC 2.4.2.17), encoded by O145_RS02985. MetaNetX MNXR68424.
- Water + 1-(5-Phosphoribosyl)-ATP -> proton + Diphosphate + 1-(5-Phosphoribosyl)-AMP in the cytosol. phosphoribosyl-ATP pyrophosphatase (EC 3.6.1.31), encoded by O145_RS00070 and O145_RS02980. MetaNetX MNXR4426.
- Water + 1-(5-Phosphoribosyl)-AMP -> 1-(5-Phosphoribosyl)-5-[(5-phosphoribosylamino)methylideneamino]imidazole-4-carboxamide in the cytosol. phosphoribosyl-AMP cyclohydrolase (EC 3.5.4.19), encoded by O145_RS02980 and O145_RS00070. MetaNetX MNXR4424.
- 1-(5-Phosphoribosyl)-5-[(5-phosphoribosylamino)methylideneamino]imidazole-4-carboxamide <-> 5-[(5-phospho-1-deoxyribulos-1-ylamino)methylideneamino]-1-(5-phosphoribosyl)imidazole-4-carboxamide in the cytosol. 1-(5-phosphoribosyl)-5-[(5-phosphoribosylamino)methylideneamino)imidazole-4-carboxamide isomerase (EC 5.3.1.16), encoded by O145_RS10525. MetaNetX MNXR4439.
- L-glutamine + 5-[(5-phospho-1-deoxyribulos-1-ylamino)methylideneamino]-1-(5-phosphoribosyl)imidazole-4-carboxamide -> 5-Amino-1-(5-Phospho-D-ribosyl)imidazole-4-carboxamide + D-erythro-1-(Imidazol-4-yl)glycerol 3-phosphate + L-glutamate + proton in the cytosol. Imidazole-glycerol-3-phosphate synthase (EC 2.4.2.-), encoded by O145_RS00085 and O145_RS10530. MetaNetX MNXR31741.
- D-erythro-1-(Imidazol-4-yl)glycerol 3-phosphate -> Water + 3-(Imidazol-4-yl)-2-oxopropyl phosphate in the cytosol. imidazoleglycerol-phosphate dehydratase (EC 4.2.1.19), encoded by O145_RS10545. MetaNetX MNXR3090.
- 2-Oxoglutarate + L-Histidinol phosphate <-> L-glutamate + 3-(Imidazol-4-yl)-2-oxopropyl phosphate in the cytosol. Histidinol-phosphate aminotransferase (EC 2.6.1.9), encoded by O145_RS10550 and O145_RS11775. MetaNetX MNXR31722.
- Water + L-Histidinol phosphate -> L-Histidinol + hydrogenphosphate in the cytosol. histidinol-phosphatase (EC 3.1.3.15), encoded by O145_RS06640. MetaNetX MNXR2969.
- L-Histidinol + Nicotinamide adenine dinucleotide <-> proton + L-Histidinal + Nicotinamide adenine dinucleotide - reduced in the cytosol. L-histidinol:NAD+ oxidoreductase, encoded by O145_RS01130. MetaNetX MNXR58251.
- Water + L-Histidinal + Nicotinamide adenine dinucleotide -> 2 proton + L-histidine + Nicotinamide adenine dinucleotide - reduced in the cytosol. L-histidinal:NAD+ oxidoreductase, encoded by O145_RS01130. MetaNetX MNXR59227.
- Water + imidazole-4-acetaldehyde + Nicotinamide adenine dinucleotide -> 2 proton + imidazol-4-ylacetate + Nicotinamide adenine dinucleotide - reduced in the cytosol. Imidazole Acetaldeyde Dehydrogenase (EC 1.2.1.3), encoded by O145_RS08485. Rhea 31062; KEGG R04065; MetaNetX MNXR95745.

Subsystem: Histidine metabolism